Organism: Arabidopsis thaliana
Source: PlantRegMap

Targets with a motif in open or footprinted chromatin (156):
ABC4, ABCF1, AGP15, ALC, APG8A, ARI5, ASP3, AT1G09130, AT1G11480, AT1G14730, AT1G15450, AT1G17350, AT1G20820, AT1G22930, AT1G23149, AT1G23150, AT1G27300, AT1G50450, AT1G63720, AT1G72416, AT2G14510, AT2G18690, AT2G23790, AT2G33710, AT2G34186,
AT2G34610, AT2G35760, AT2G41312, AT2G43440, AT2G44020, AT2G44030, AT3G03320, AT3G06780, AT3G11150, AT3G11230, AT3G11600, AT3G13610, AT3G14820, AT3G15359, AT3G21320, AT3G46720, AT3G54680, AT3G61080, AT3G63290, AT4G00090, AT4G10080, AT4G11970, AT4G17245, AT4G17830, AT4G29960,
AT4G30670, AT4G36550, AT4G39610, AT4G39615, AT5G03220, AT5G05200, AT5G05210, AT5G05230, AT5G08565, AT5G11840, AT5G13760, AT5G14495, AT5G14710, AT5G16140, AT5G16360, AT5G19850, AT5G23750, AT5G24650, AT5G26260, AT5G26990, AT5G37740, AT5G41750, AT5G42050, AT5G43180, AT5G47229,
AT5G49015, AT5G49500, AT5G50360, AT5G50361, AT5G51260, AT5G60000, AT5G60010, AT5G63080, AT5G63085, AT5G64110, AT5G65166, AT5G65533, AT5G65535, AT5G66470, ATERDJ3B, ATG8B, ATTPPA, BGAL17, BGLU11, BHLH92, CKL6, CYCD1;1, DEG1, DL1C, ELO1,
EMB2453, ERD7, ERF5, FKF1, FRO3, GAPC1, GBF2, GGP3, GSTU9, HB16, HSFB2A, HVA22B, ICK1, LCAT3, MC9, MCD1, MSL2, MTR4, MYB49, NAC010, NAC052, NEF1, NF-YA1, NSP5, PAP1,
PAS1, PD1, PEX11E, PFD3, PGM, PLA-I{beta]2, PLDGAMMA2, PMZ, POP2, POR C, PSAF, PTR1, PUB19, PWP2, PYL3, RABA1g, RD19, RPS15, RSW10, SCL1, SCO1, scpl29, SGR2, SPA3, SRO5,
SYP41, THH1, UBQ14, VAD1, VPS9A, ZAT6

Regulon: NAC019 targets
Transcription factor gene: AT1G52890
